Organism: Brassica rapa
Source: PlantRegMap (part 1 of 2)

Genes with the motif in their promoter (3194):
LOC103249154, LOC103249166, LOC103249170, LOC103827536, LOC103827539, LOC103827564, LOC103827569, LOC103827587, LOC103827597, LOC103827601, LOC103827603, LOC103827605, LOC103827616, LOC103827630, LOC103827636, LOC103827639, LOC103827642, LOC103827647, LOC103827664, LOC103827706, LOC103827734, LOC103827741, LOC103827782, LOC103827796, LOC103827906,
LOC103827913, LOC103827927, LOC103827950, LOC103827953, LOC103827964, LOC103827966, LOC103827977, LOC103827981, LOC103828025, LOC103828051, LOC103828057, LOC103828073, LOC103828088, LOC103828103, LOC103828107, LOC103828122, LOC103828131, LOC103828139, LOC103828179, LOC103828274, LOC103828280, LOC103828304, LOC103828312, LOC103828324, LOC103828383,
LOC103828397, LOC103828421, LOC103828432, LOC103828441, LOC103828453, LOC103828473, LOC103828475, LOC103828511, LOC103828547, LOC103828558, LOC103828559, LOC103828565, LOC103828578, LOC103828580, LOC103828592, LOC103828626, LOC103828628, LOC103828653, LOC103828657, LOC103828660, LOC103828669, LOC103828673, LOC103828677, LOC103828681, LOC103828682,
LOC103828683, LOC103828696, LOC103828712, LOC103828744, LOC103828774, LOC103828784, LOC103828796, LOC103828797, LOC103828830, LOC103828836, LOC103828889, LOC103828895, LOC103828912, LOC103828915, LOC103828926, LOC103828945, LOC103828968, LOC103828991, LOC103828997, LOC103829041, LOC103829046, LOC103829053, LOC103829069, LOC103829074, LOC103829087,
LOC103829097, LOC103829120, LOC103829124, LOC103829128, LOC103829132, LOC103829138, LOC103829165, LOC103829201, LOC103829212, LOC103829216, LOC103829241, LOC103829243, LOC103829246, LOC103829260, LOC103829266, LOC103829277, LOC103829311, LOC103829321, LOC103829334, LOC103829337, LOC103829347, LOC103829348, LOC103829353, LOC103829357, LOC103829387,
LOC103829423, LOC103829428, LOC103829432, LOC103829453, LOC103829454, LOC103829462, LOC103829470, LOC103829471, LOC103829494, LOC103829495, LOC103829498, LOC103829500, LOC103829512, LOC103829514, LOC103829517, LOC103829524, LOC103829526, LOC103829527, LOC103829536, LOC103829558, LOC103829559, LOC103829564, LOC103829566, LOC103829583, LOC103829588,
LOC103829589, LOC103829593, LOC103829642, LOC103829683, LOC103829693, LOC103829709, LOC103829747, LOC103829767, LOC103829778, LOC103829781, LOC103829798, LOC103829824, LOC103829847, LOC103829855, LOC103829880, LOC103829932, LOC103829959, LOC103829965, LOC103829987, LOC103830018, LOC103830026, LOC103830031, LOC103830032, LOC103830037, LOC103830039,
LOC103830044, LOC103830054, LOC103830065, LOC103830066, LOC103830072, LOC103830076, LOC103830115, LOC103830120, LOC103830122, LOC103830124, LOC103830139, LOC103830155, LOC103830165, LOC103830168, LOC103830172, LOC103830206, LOC103830233, LOC103830247, LOC103830260, LOC103830278, LOC103830307, LOC103830321, LOC103830340, LOC103830345, LOC103830422,
LOC103830433, LOC103830437, LOC103830467, LOC103830476, LOC103830478, LOC103830479, LOC103830492, LOC103830498, LOC103830508, LOC103830513, LOC103830546, LOC103830560, LOC103830576, LOC103830606, LOC103830607, LOC103830611, LOC103830657, LOC103830660, LOC103830705, LOC103830707, LOC103830745, LOC103830746, LOC103830755, LOC103830759, LOC103830769,
LOC103830781, LOC103830821, LOC103830825, LOC103830828, LOC103830833, LOC103830835, LOC103830844, LOC103830859, LOC103830875, LOC103830906, LOC103830979, LOC103830982, LOC103831006, LOC103831007, LOC103831017, LOC103831029, LOC103831069, LOC103831076, LOC103831141, LOC103831192, LOC103831203, LOC103831231, LOC103831309, LOC103831342, LOC103831351,
LOC103831363, LOC103831368, LOC103831370, LOC103831378, LOC103831418, LOC103831450, LOC103831454, LOC103831506, LOC103831522, LOC103831553, LOC103831561, LOC103831578, LOC103831595, LOC103831596, LOC103831605, LOC103831610, LOC103831627, LOC103831656, LOC103831677, LOC103831682, LOC103831683, LOC103831694, LOC103831702, LOC103831709, LOC103831710,
LOC103831716, LOC103831724, LOC103831735, LOC103831737, LOC103831756, LOC103831784, LOC103831792, LOC103831793, LOC103831794, LOC103831796, LOC103831830, LOC103831861, LOC103831866, LOC103831887, LOC103831900, LOC103831902, LOC103831919, LOC103831943, LOC103831977, LOC103831978, LOC103831979, LOC103832001, LOC103832015, LOC103832016, LOC103832022,
LOC103832025, LOC103832036, LOC103832054, LOC103832067, LOC103832077, LOC103832095, LOC103832096, LOC103832097, LOC103832099, LOC103832142, LOC103832158, LOC103832161, LOC103832208, LOC103832216, LOC103832224, LOC103832227, LOC103832253, LOC103832270, LOC103832279, LOC103832283, LOC103832306, LOC103832315, LOC103832316, LOC103832338, LOC103832359,
LOC103832374, LOC103832382, LOC103832410, LOC103832430, LOC103832432, LOC103832441, LOC103832477, LOC103832490, LOC103832499, LOC103832500, LOC103832501, LOC103832527, LOC103832542, LOC103832546, LOC103832553, LOC103832562, LOC103832575, LOC103832579, LOC103832580, LOC103832582, LOC103832588, LOC103832589, LOC103832632, LOC103832639, LOC103832657,
LOC103832680, LOC103832684, LOC103832686, LOC103832689, LOC103832706, LOC103832744, LOC103832758, LOC103832759, LOC103832762, LOC103832774, LOC103832805, LOC103832827, LOC103832875, LOC103832880, LOC103832901, LOC103832910, LOC103832919, LOC103832928, LOC103832997, LOC103832998, LOC103833004, LOC103833019, LOC103833048, LOC103833054, LOC103833055,
LOC103833063, LOC103833086, LOC103833095, LOC103833098, LOC103833116, LOC103833150, LOC103833154, LOC103833160, LOC103833187, LOC103833194, LOC103833203, LOC103833246, LOC103833256, LOC103833312, LOC103833348, LOC103833351, LOC103833353, LOC103833370, LOC103833404, LOC103833424, LOC103833428, LOC103833453, LOC103833465, LOC103833502, LOC103833503,
LOC103833512, LOC103833521, LOC103833540, LOC103833543, LOC103833555, LOC103833563, LOC103833582, LOC103833621, LOC103833641, LOC103833651, LOC103833654, LOC103833678, LOC103833705, LOC103833735, LOC103833745, LOC103833751, LOC103833760, LOC103833764, LOC103833766, LOC103833770, LOC103833772, LOC103833773, LOC103833785, LOC103833795, LOC103833804,
LOC103833843, LOC103833856, LOC103833859, LOC103833866, LOC103833869, LOC103833881, LOC103833892, LOC103833917, LOC103833932, LOC103833938, LOC103833964, LOC103833973, LOC103833977, LOC103833991, LOC103834004, LOC103834013, LOC103834014, LOC103834021, LOC103834034, LOC103834037, LOC103834041, LOC103834049, LOC103834051, LOC103834053, LOC103834088,
LOC103834093, LOC103834105, LOC103834109, LOC103834111, LOC103834112, LOC103834148, LOC103834153, LOC103834171, LOC103834190, LOC103834191, LOC103834192, LOC103834204, LOC103834241, LOC103834253, LOC103834259, LOC103834271, LOC103834293, LOC103834372, LOC103834373, LOC103834382, LOC103834384, LOC103834387, LOC103834410, LOC103834428, LOC103834439,
LOC103834455, LOC103834515, LOC103834532, LOC103834533, LOC103834554, LOC103834561, LOC103834563, LOC103834588, LOC103834592, LOC103834603, LOC103834621, LOC103834637, LOC103834639, LOC103834649, LOC103834656, LOC103834661, LOC103834672, LOC103834674, LOC103834695, LOC103834699, LOC103834711, LOC103834743, LOC103834754, LOC103834790, LOC103834791,
LOC103834800, LOC103834814, LOC103834825, LOC103834829, LOC103834852, LOC103834853, LOC103834858, LOC103834861, LOC103834862, LOC103834864, LOC103834870, LOC103834886, LOC103834894, LOC103834910, LOC103834913, LOC103834930, LOC103834960, LOC103834969, LOC103834981, LOC103834986, LOC103834992, LOC103835032, LOC103835035, LOC103835139, LOC103835140,
LOC103835186, LOC103835187, LOC103835201, LOC103835203, LOC103835243, LOC103835251, LOC103835267, LOC103835285, LOC103835288, LOC103835311, LOC103835314, LOC103835326, LOC103835339, LOC103835342, LOC103835386, LOC103835392, LOC103835408, LOC103835409, LOC103835410, LOC103835429, LOC103835431, LOC103835432, LOC103835452, LOC103835473, LOC103835482,
LOC103835503, LOC103835528, LOC103835531, LOC103835533, LOC103835583, LOC103835588, LOC103835605, LOC103835621, LOC103835626, LOC103835672, LOC103835673, LOC103835687, LOC103835696, LOC103835721, LOC103835789, LOC103835807, LOC103835836, LOC103835856, LOC103835858, LOC103835859, LOC103835863, LOC103835864, LOC103835872, LOC103835899, LOC103835901,
LOC103835908, LOC103835955, LOC103835988, LOC103835990, LOC103835997, LOC103836023, LOC103836024, LOC103836030, LOC103836033, LOC103836043, LOC103836044, LOC103836045, LOC103836057, LOC103836089, LOC103836130, LOC103836133, LOC103836152, LOC103836156, LOC103836167, LOC103836177, LOC103836204, LOC103836215, LOC103836220, LOC103836225, LOC103836332,
LOC103836380, LOC103836387, LOC103836414, LOC103836429, LOC103836468, LOC103836470, LOC103836471, LOC103836489, LOC103836491, LOC103836570, LOC103836575, LOC103836605, LOC103836607, LOC103836608, LOC103836668, LOC103836710, LOC103836718, LOC103836719, LOC103836742, LOC103836769, LOC103836770, LOC103836795, LOC103836796, LOC103836797, LOC103836801,
LOC103836812, LOC103836866, LOC103836872, LOC103836887, LOC103836924, LOC103836949, LOC103836951, LOC103836996, LOC103837002, LOC103837021, LOC103837031, LOC103837069, LOC103837074, LOC103837113, LOC103837147, LOC103837158, LOC103837211, LOC103837213, LOC103837227, LOC103837260, LOC103837327, LOC103837359, LOC103837378, LOC103837384, LOC103837436,
LOC103837440, LOC103837455, LOC103837466, LOC103837486, LOC103837499, LOC103837517, LOC103837522, LOC103837560, LOC103837570, LOC103837580, LOC103837581, LOC103837593, LOC103837601, LOC103837602, LOC103837605, LOC103837607, LOC103837608, LOC103837610, LOC103837634, LOC103837651, LOC103837659, LOC103837679, LOC103837684, LOC103837686, LOC103837691,
LOC103837694, LOC103837695, LOC103837717, LOC103837729, LOC103837733, LOC103837741, LOC103837742, LOC103837743, LOC103837752, LOC103837755, LOC103837803, LOC103837821, LOC103837827, LOC103837870, LOC103837871, LOC103837906, LOC103837944, LOC103837952, LOC103837966, LOC103837979, LOC103837986, LOC103838060, LOC103838079, LOC103838125, LOC103838128,
LOC103838131, LOC103838147, LOC103838148, LOC103838149, LOC103838155, LOC103838178, LOC103838179, LOC103838182, LOC103838235, LOC103838288, LOC103838325, LOC103838351, LOC103838368, LOC103838377, LOC103838382, LOC103838402, LOC103838443, LOC103838447, LOC103838461, LOC103838467, LOC103838477, LOC103838501, LOC103838515, LOC103838520, LOC103838525,
LOC103838562, LOC103838577, LOC103838618, LOC103838623, LOC103838642, LOC103838643, LOC103838667, LOC103838670, LOC103838671, LOC103838672, LOC103838691, LOC103838698, LOC103838750, LOC103838810, LOC103838811, LOC103838836, LOC103838839, LOC103838874, LOC103838908, LOC103838911, LOC103838951, LOC103838995, LOC103839005, LOC103839015, LOC103839018,
LOC103839020, LOC103839029, LOC103839035, LOC103839036, LOC103839049, LOC103839071, LOC103839084, LOC103839105, LOC103839111, LOC103839131, LOC103839138, LOC103839141, LOC103839145, LOC103839154, LOC103839156, LOC103839160, LOC103839175, LOC103839186, LOC103839193, LOC103839202, LOC103839210, LOC103839216, LOC103839227, LOC103839229, LOC103839241,
LOC103839246, LOC103839248, LOC103839270, LOC103839286, LOC103839296, LOC103839302, LOC103839312, LOC103839315, LOC103839325, LOC103839327, LOC103839330, LOC103839333, LOC103839354, LOC103839364, LOC103839373, LOC103839399, LOC103839419, LOC103839420, LOC103839428, LOC103839431, LOC103839445, LOC103839449, LOC103839458, LOC103839503, LOC103839504,
LOC103839512, LOC103839543, LOC103839568, LOC103839601, LOC103839602, LOC103839604, LOC103839610, LOC103839636, LOC103839637, LOC103839644, LOC103839668, LOC103839671, LOC103839688, LOC103839707, LOC103839711, LOC103839714, LOC103839719, LOC103839721, LOC103839750, LOC103839752, LOC103839768, LOC103839774, LOC103839776, LOC103839780, LOC103839791,
LOC103839804, LOC103839811, LOC103839812, LOC103839824, LOC103839831, LOC103839894, LOC103839903, LOC103839907, LOC103839921, LOC103839925, LOC103839936, LOC103839962, LOC103839966, LOC103839997, LOC103840000, LOC103840001, LOC103840002, LOC103840030, LOC103840070, LOC103840115, LOC103840119, LOC103840132, LOC103840140, LOC103840147, LOC103840151,
LOC103840168, LOC103840181, LOC103840186, LOC103840192, LOC103840194, LOC103840205, LOC103840216, LOC103840248, LOC103840256, LOC103840260, LOC103840275, LOC103840286, LOC103840335, LOC103840371, LOC103840372, LOC103840378, LOC103840418, LOC103840431, LOC103840434, LOC103840454, LOC103840467, LOC103840487, LOC103840488, LOC103840496, LOC103840500,
LOC103840511, LOC103840520, LOC103840535, LOC103840542, LOC103840558, LOC103840570, LOC103840575, LOC103840578, LOC103840584, LOC103840590, LOC103840592, LOC103840593, LOC103840598, LOC103840604, LOC103840630, LOC103840643, LOC103840650, LOC103840679, LOC103840729, LOC103840746, LOC103840773, LOC103840779, LOC103840782, LOC103840805, LOC103840833,
LOC103840834, LOC103840854, LOC103840871, LOC103840877, LOC103840881, LOC103840882, LOC103840897, LOC103840936, LOC103840963, LOC103840996, LOC103841001, LOC103841014, LOC103841017, LOC103841019, LOC103841055, LOC103841056, LOC103841065, LOC103841075, LOC103841077, LOC103841089, LOC103841112, LOC103841124, LOC103841129, LOC103841130, LOC103841134,
LOC103841158, LOC103841209, LOC103841214, LOC103841232, LOC103841240, LOC103841241, LOC103841242, LOC103841265, LOC103841266, LOC103841272, LOC103841289, LOC103841296, LOC103841307, LOC103841314, LOC103841316, LOC103841369, LOC103841392, LOC103841396, LOC103841401, LOC103841402, LOC103841475, LOC103841487, LOC103841490, LOC103841515, LOC103841516,
LOC103841526, LOC103841537, LOC103841543, LOC103841544, LOC103841559, LOC103841587, LOC103841592, LOC103841596, LOC103841618, LOC103841620, LOC103841637, LOC103841654, LOC103841659, LOC103841669, LOC103841689, LOC103841694, LOC103841707, LOC103841722, LOC103841726, LOC103841756, LOC103841776, LOC103841782, LOC103841794, LOC103841840, LOC103841842,
LOC103841861, LOC103841869, LOC103841890, LOC103841919, LOC103841921, LOC103841922, LOC103841955, LOC103841968, LOC103841974, LOC103841978, LOC103841980, LOC103841989, LOC103841996, LOC103842013, LOC103842044, LOC103842048, LOC103842065, LOC103842087, LOC103842104, LOC103842108, LOC103842113, LOC103842120, LOC103842126, LOC103842128, LOC103842129,
LOC103842130, LOC103842131, LOC103842132, LOC103842133, LOC103842146, LOC103842148, LOC103842157, LOC103842175, LOC103842185, LOC103842190, LOC103842210, LOC103842257, LOC103842259, LOC103842278, LOC103842309, LOC103842315, LOC103842325, LOC103842346, LOC103842353, LOC103842367, LOC103842380, LOC103842387, LOC103842388, LOC103842401, LOC103842404,
LOC103842408, LOC103842413, LOC103842414, LOC103842441, LOC103842443, LOC103842451, LOC103842458, LOC103842481, LOC103842484, LOC103842498, LOC103842499, LOC103842518, LOC103842534, LOC103842535, LOC103842540, LOC103842561, LOC103842570, LOC103842581, LOC103842601, LOC103842624, LOC103842634, LOC103842642, LOC103842657, LOC103842658, LOC103842665,
LOC103842669, LOC103842673, LOC103842683, LOC103842689, LOC103842690, LOC103842711, LOC103842742, LOC103842793, LOC103842817, LOC103842825, LOC103842855, LOC103842862, LOC103842877, LOC103842880, LOC103842887, LOC103842922, LOC103842932, LOC103842942, LOC103842946, LOC103842961, LOC103842991, LOC103843009, LOC103843036, LOC103843049, LOC103843058,
LOC103843100, LOC103843102, LOC103843115, LOC103843116, LOC103843120, LOC103843126, LOC103843171, LOC103843231, LOC103843262, LOC103843288, LOC103843330, LOC103843332, LOC103843355, LOC103843374, LOC103843381, LOC103843390, LOC103843394, LOC103843433, LOC103843435, LOC103843439, LOC103843447, LOC103843463, LOC103843464, LOC103843469, LOC103843499,
LOC103843511, LOC103843514, LOC103843518, LOC103843527, LOC103843538, LOC103843565, LOC103843566, LOC103843573, LOC103843641, LOC103843642, LOC103843645, LOC103843649, LOC103843655, LOC103843674, LOC103843675, LOC103843697, LOC103843717, LOC103843722, LOC103843725, LOC103843726, LOC103843747, LOC103843779, LOC103843782, LOC103843793, LOC103843881,
LOC103843885, LOC103843910, LOC103843924, LOC103843939, LOC103843940, LOC103843957, LOC103843963, LOC103843965, LOC103843972, LOC103843974, LOC103843986, LOC103844017, LOC103844022, LOC103844046, LOC103844051, LOC103844062, LOC103844090, LOC103844108, LOC103844143, LOC103844152, LOC103844154, LOC103844164, LOC103844176, LOC103844178, LOC103844191,
LOC103844210, LOC103844223, LOC103844243, LOC103844270, LOC103844298, LOC103844316, LOC103844327, LOC103844340, LOC103844351, LOC103844390, LOC103844407, LOC103844427, LOC103844469, LOC103844480, LOC103844489, LOC103844490, LOC103844492, LOC103844498, LOC103844499, LOC103844501, LOC103844513, LOC103844522, LOC103844529, LOC103844552, LOC103844560,
LOC103844568, LOC103844572, LOC103844585, LOC103844608, LOC103844622, LOC103844624, LOC103844634, LOC103844640, LOC103844669, LOC103844673, LOC103844686, LOC103844710, LOC103844713, LOC103844721, LOC103844725, LOC103844756, LOC103844785, LOC103844823, LOC103844824, LOC103844826, LOC103844832, LOC103844849, LOC103844867, LOC103844868, LOC103844871,
LOC103844900, LOC103844930, LOC103844932, LOC103844941, LOC103844958, LOC103844975, LOC103844983, LOC103844994, LOC103844998, LOC103845015, LOC103845017, LOC103845030, LOC103845031, LOC103845050, LOC103845058, LOC103845093, LOC103845095, LOC103845117, LOC103845175, LOC103845188, LOC103845197, LOC103845214, LOC103845227, LOC103845233, LOC103845234,
LOC103845249, LOC103845254, LOC103845257, LOC103845262, LOC103845275, LOC103845276, LOC103845278, LOC103845297, LOC103845306, LOC103845344, LOC103845346, LOC103845359, LOC103845367, LOC103845395, LOC103845418, LOC103845425, LOC103845446, LOC103845511, LOC103845516, LOC103845518, LOC103845520, LOC103845539, LOC103845593, LOC103845594, LOC103845602,
LOC103845603, LOC103845613, LOC103845631, LOC103845659, LOC103845660, LOC103845686, LOC103845696, LOC103845698, LOC103845706, LOC103845708, LOC103845717, LOC103845718, LOC103845728, LOC103845748, LOC103845772, LOC103845790, LOC103845797, LOC103845813, LOC103845857, LOC103845875, LOC103845886, LOC103845900, LOC103845922, LOC103845955, LOC103845968,
LOC103845977, LOC103845980, LOC103845983, LOC103845999, LOC103846048, LOC103846050, LOC103846051, LOC103846052, LOC103846058, LOC103846065, LOC103846070, LOC103846109, LOC103846130, LOC103846137, LOC103846140, LOC103846148, LOC103846149, LOC103846229, LOC103846239, LOC103846247, LOC103846255, LOC103846279, LOC103846305, LOC103846307, LOC103846327,
LOC103846381, LOC103846397, LOC103846412, LOC103846433, LOC103846443, LOC103846455, LOC103846490, LOC103846519, LOC103846556, LOC103846557, LOC103846561, LOC103846578, LOC103846602, LOC103846627, LOC103846735, LOC103846737, LOC103846799, LOC103846800, LOC103846801, LOC103846819, LOC103846820, LOC103846839, LOC103846840, LOC103846842, LOC103846852,
LOC103846862, LOC103846885, LOC103846894, LOC103846911, LOC103846912, LOC103846936, LOC103846943, LOC103846948, LOC103846951, LOC103846980, LOC103847001, LOC103847011, LOC103847016, LOC103847032, LOC103847037, LOC103847043, LOC103847082, LOC103847102, LOC103847136, LOC103847152, LOC103847153, LOC103847161, LOC103847171, LOC103847172, LOC103847173,
LOC103847180, LOC103847181, LOC103847193, LOC103847208, LOC103847218, LOC103847219, LOC103847229, LOC103847236, LOC103847261, LOC103847268, LOC103847270, LOC103847275, LOC103847301, LOC103847314, LOC103847356, LOC103847382, LOC103847387, LOC103847393, LOC103847404, LOC103847407, LOC103847413, LOC103847414, LOC103847419, LOC103847420, LOC103847424,
LOC103847430, LOC103847454, LOC103847505, LOC103847506, LOC103847511, LOC103847519, LOC103847528, LOC103847583, LOC103847585, LOC103847596, LOC103847607, LOC103847611, LOC103847641, LOC103847643, LOC103847654, LOC103847662, LOC103847667, LOC103847682, LOC103847691, LOC103847736, LOC103847737, LOC103847770, LOC103847775, LOC103847809, LOC103847890,
LOC103847899, LOC103847922, LOC103847957, LOC103847965, LOC103847967, LOC103847982, LOC103848045, LOC103848060, LOC103848062, LOC103848063, LOC103848068, LOC103848074, LOC103848093, LOC103848125, LOC103848161, LOC103848163, LOC103848172, LOC103848173, LOC103848177, LOC103848180, LOC103848187, LOC103848201, LOC103848230, LOC103848236, LOC103848279,
LOC103848292, LOC103848364, LOC103848371, LOC103848377, LOC103848421, LOC103848428, LOC103848446, LOC103848448, LOC103848460, LOC103848486, LOC103848559, LOC103848584, LOC103848607, LOC103848623, LOC103848642, LOC103848652, LOC103848673, LOC103848703, LOC103848721, LOC103848747, LOC103848826, LOC103848827, LOC103848830, LOC103848835, LOC103848836,
LOC103848848, LOC103848862, LOC103848869, LOC103848917, LOC103848970, LOC103848976, LOC103849005, LOC103849070, LOC103849072, LOC103849083, LOC103849105, LOC103849118, LOC103849144, LOC103849152, LOC103849161, LOC103849182, LOC103849186, LOC103849212, LOC103849213, LOC103849242, LOC103849243, LOC103849251, LOC103849252, LOC103849253, LOC103849289,
LOC103849334, LOC103849350, LOC103849359, LOC103849384, LOC103849397, LOC103849410, LOC103849439, LOC103849449, LOC103849451, LOC103849461, LOC103849531, LOC103849532, LOC103849546, LOC103849547, LOC103849579, LOC103849624, LOC103849632, LOC103849638, LOC103849644, LOC103849651, LOC103849669, LOC103849681, LOC103849727, LOC103849815, LOC103849835,
LOC103849879, LOC103849909, LOC103850005, LOC103850045, LOC103850053, LOC103850079, LOC103850090, LOC103850112, LOC103850115, LOC103850117, LOC103850126, LOC103850128, LOC103850133, LOC103850138, LOC103850155, LOC103850169, LOC103850171, LOC103850191, LOC103850197, LOC103850206, LOC103850208, LOC103850276, LOC103850279, LOC103850296, LOC103850305,
LOC103850308, LOC103850341, LOC103850402, LOC103850436, LOC103850463, LOC103850466, LOC103850471, LOC103850494, LOC103850519, LOC103850532, LOC103850543, LOC103850568, LOC103850578, LOC103850583, LOC103850593, LOC103850602, LOC103850608, LOC103850626, LOC103850664, LOC103850671, LOC103850679, LOC103850721, LOC103850726, LOC103850729, LOC103850760,
LOC103850761, LOC103850763, LOC103850803, LOC103850834, LOC103850852, LOC103850856, LOC103850865, LOC103850874, LOC103850889, LOC103850900, LOC103850941, LOC103850951, LOC103850960, LOC103851005, LOC103851009, LOC103851018, LOC103851032, LOC103851036, LOC103851039, LOC103851044, LOC103851055, LOC103851059, LOC103851066, LOC103851068, LOC103851097,
LOC103851098, LOC103851113, LOC103851121, LOC103851137, LOC103851188, LOC103851189, LOC103851214, LOC103851232, LOC103851253, LOC103851313, LOC103851319, LOC103851377, LOC103851378, LOC103851410, LOC103851478, LOC103851490, LOC103851530, LOC103851552, LOC103851554, LOC103851555, LOC103851560, LOC103851572, LOC103851585, LOC103851594, LOC103851595

Regulon: LOC103871400 targets
